Organism: Sphaerotilus montanus. Proteins placed by automatic annotation (unreviewed entries).

Member: 4-hydroxybenzoate polyprenyltransferase (EC 2.5.1.39). Genes: ubiA (BDD16_002989, A0A7Y9U6G5)
  all-trans-octaprenyl diphosphate + 4-hydroxybenzoate = 4-hydroxy-3-(all-trans-octaprenyl)benzoate + diphosphate [RHEA:27782]
Member: 2-methoxy-6-polyprenyl-1,4-benzoquinol methylase (EC 2.1.1.201); demethylmenaquinone methyltransferase (EC 2.1.1.163). Genes: ubiE (BDD16_000945, A0A7Y9QXU3)
  a 2-methoxy-6-(all-trans-polyprenyl)benzene-1,4-diol + S-adenosyl-L-methionine = a 5-methoxy-2-methyl-3-(all-trans-polyprenyl)benzene-1,4-diol + S-adenosyl-L-homocysteine + H(+) [RHEA:28286]
  a 2-demethylmenaquinol + S-adenosyl-L-methionine = a menaquinol + S-adenosyl-L-homocysteine + H(+) [RHEA:42640]
Member: 3-demethylubiquinol 3-O-methyltransferase (EC 2.1.1.64); 2-polyprenyl-6-hydroxyphenol methylase (EC 2.1.1.222). Genes: ubiG (BDD16_000616, A0A7Y9QUJ1)
  a 3-demethylubiquinol + S-adenosyl-L-methionine = a ubiquinol + S-adenosyl-L-homocysteine + H(+) [RHEA:44380]
  a 3-(all-trans-polyprenyl)benzene-1,2-diol + S-adenosyl-L-methionine = a 2-methoxy-6-(all-trans-polyprenyl)phenol + S-adenosyl-L-homocysteine + H(+) [RHEA:31411]
Member: 3-demethoxyubiquinol 3-hydroxylase (EC 1.14.99.60). Genes: coq7 (BDD16_000648, A0A7Y9U5J5)
  a 5-methoxy-2-methyl-3-(all-trans-polyprenyl)benzene-1,4-diol + AH2 + O2 = a 3-demethylubiquinol + A + H2O [RHEA:50908]
Other members. Genes: BDD16_001289 (A0A7Y9QYU7), ubiB (BDD16_002237, A0A7Y9U790)

Pathway: ubiquinone biosynthesis (cofactor biosynthesis) in Sphaerotilus montanus.
